OB09G16960 targets
Oryza brachyantha, PlantRegMap

Method: promoter motif matches that lie in conserved elements or pass the FunTFBS conservation filter

Targets with a functional binding site (FunTFBS) (33):
OB01G15100 OB01G28520 OB01G47460 OB02G13520 OB02G35770 OB02G43580 OB02G43800 OB03G13990 OB03G21620 OB03G34450 OB03G40230 OB03G43510 OB03G44450 OB04G13670 OB04G16650 OB04G23460 OB05G17480 OB05G17490 OB05G30910 OB05G31020 OB06G11030 OB06G31380 OB06G33090 OB07G32090 OB08G11410
OB08G15790 OB09G19280 OB09G19290 OB10G10970 OB10G22070 OB11G10070 OB11G27230 OB12G14540

Targets with a motif in a conserved element (69):
OB01G31400, OB05G30890, OB03G43500, OB02G15630, OB07G11600, OB03G33770, OB08G12430, OB12G26380, OB07G10840, OB04G32050, OB01G39570, OB08G12290, OB05G26400, OB10G24100, OB10G15030, OB07G27840, OB05G25840, OB01G36590, OB11G12530, OB03G37870, OB12G26670, OB01G31560, OB08G16610, EPlOBRG00000000313, OB10G11360,
OB09G23360, OB01G25330, OB09G15610, OB01G19510, OB09G27280, OB02G36740, OB02G19530, OB06G31730, OB09G15620, OB03G41670, OB01G23210, OB06G17990, OB03G46530, OB08G22390, OB03G44400, OB04G32060, OB05G30920, OB02G13410, OB03G36250, OB11G11650, OB07G23040, OB02G40770, OB02G27090, OB07G23540, OB05G19290,
OB01G50900, OB06G35320, EPlOBRG00000001707, OB10G25660, OB08G17220, OB01G49000, OB07G12770, EPlOBRG00000001007, OB02G15410, OB08G11900, OB10G17660, OB05G18600, OB01G14010, OB08G17960, OB07G10490, OB09G11100, OB06G20260, OB12G11310, OB05G26920
